Organism: Xanthobacter tagetidis. Proteins placed by automatic annotation (unreviewed entries).

Sub-pathway: UDP-N-acetyl-alpha-D-glucosamine from N-acetyl-alpha-D-glucosamine 1-phosphate
Step 1 of 1: UDP-N-acetylglucosamine diphosphorylase (EC 2.7.7.23); glucosamine-1-phosphate N-acetyltransferase (EC 2.3.1.157). Genes: glmU (D9R14_12175, A0A3L7AES1)
  N-acetyl-alpha-D-glucosamine 1-phosphate + UTP + H(+) = UDP-N-acetyl-alpha-D-glucosamine + diphosphate [RHEA:13509]
  alpha-D-glucosamine 1-phosphate + acetyl-CoA = N-acetyl-alpha-D-glucosamine 1-phosphate + CoA + H(+) [RHEA:13725]

Pathway: UDP-N-acetyl-alpha-D-glucosamine biosynthesis (nucleotide-sugar biosynthesis) in Xanthobacter tagetidis.
